N(7)-methylguanine-tRNA biosynthesis in Micromonospora palomenae

Class: tRNA modification. Proteins placed by automatic annotation (unreviewed entries).

Member: tRNA (guanine(46)-N(7))-methyltransferase (EC 2.1.1.33). Genes: trmB (FHX75_112042, A0A561WYD7)
  guanosine(46) in tRNA + S-adenosyl-L-methionine = N(7)-methylguanosine(46) in tRNA + S-adenosyl-L-homocysteine [RHEA:42708]
